Organism: Dyadobacter flavalbus. Proteins placed by automatic annotation (unreviewed entries).

Member: glucose-6-phosphate isomerase (EC 5.3.1.9). Genes: pgi (FEM33_19185, A0A5M8QNQ7)
  alpha-D-glucose 6-phosphate = beta-D-fructose 6-phosphate [RHEA:11816]
Member: triose-phosphate isomerase (EC 5.3.1.1). Genes: tpiA (FEM33_05495, A0A5M8QV87)
  D-glyceraldehyde 3-phosphate = dihydroxyacetone phosphate [RHEA:18585]

Pathway: gluconeogenesis (carbohydrate biosynthesis) in Dyadobacter flavalbus.
